One subsystem of AGORA2 Leptotrichia wadei F0279, a genome-scale metabolic model of Leptotrichia wadei F0279, version 2.01: 14 reactions and 13 genes.
Reactions are grouped by the subsystem they have in other AGORA2 strains.

reaction | equation | compartment | EC | gene rule | PMID
Methyltransferase | 5 Methyltetrahydropteroyltri L glutamate + S-Adenosyl-L-homocysteine + proton ⇌ S-Adenosyl-L-methionine + Tetrahydropteroyltri L glutamate | cytoplasm | 2.1.1.- | HMPREF9015_RS03845 | -
S-adenosylhomocysteine nucleosidase reversible | S-Adenosyl-L-homocysteine + Water ⇌ Adenine + S-Ribosyl-L-homocysteine | cytoplasm | 3.2.2.9 | HMPREF9015_RS06350 and HMPREF9015_RS06350 | -
S-ribosylhomocysteine cleavage enzyme | S-Ribosyl-L-homocysteine → 4,5-dihydroxy-2,3-pentanedione + L-homocysteine | cytoplasm | 4.4.1.21 | HMPREF9015_RS07760 | -
5-MethyltetrahydrofolateL-homocysteine S-methyltransferase | 5-Methyltetrahydrofolate + L-homocysteine ⇌ proton + L-methionine + 5,6,7,8-Tetrahydrofolate | cytoplasm | 2.1.1.13 | HMPREF9015_RS07105 | -
Methionine Adenosyltransferase | ATP + Water + L-methionine → S-Adenosyl-L-methionine + hydrogenphosphate + Diphosphate | cytoplasm | 2.5.1.6 | HMPREF9015_RS04310 | -
L-methionine-S-oxide reductase, reversible | L-Methionine Sulfoxide + Reduced thioredoxin ⇌ Water + L-methionine + Oxidized thioredoxin | cytoplasm | 1.8.4.13, 1.8.4.14 | HMPREF9015_RS06385 or HMPREF9015_RS05020 | -
cysteine synthase (Thiosulfate) | O-Acetyl-L-serine + Reduced thioredoxin + thiosulfate(2-) ⇌ Acetate + L-cysteine + proton + Sulfite + Oxidized thioredoxin | cytoplasm | 2.5.1.47 | HMPREF9015_RS09695 | -
Cysteine Desulfhydrase | L-cysteine + Water → Hydrogen sulfide + Ammonium + Pyruvate | cytoplasm | 4.4.1.1 | HMPREF9015_RS04460 or HMPREF9015_RS07520 or HMPREF9015_RS06380 | -
cysteine synthase | O-Acetyl-L-serine + Hydrogen sulfide → Acetate + L-cysteine + proton | cytoplasm | 2.5.1.47 | HMPREF9015_RS09695 | -
5 methyltetrahydropteroyltriglutamate homocysteine S methyltransferase | 5 Methyltetrahydropteroyltri L glutamate + L-homocysteine → L-methionine + Tetrahydropteroyltri L glutamate | cytoplasm | 2.1.1.14 | HMPREF9015_RS03845 | -
Cystathionine G-Lyase | L-cystathionine + Water → 2-Oxobutanoate + L-cysteine + Ammonium | cytoplasm | 4.4.1.1 | HMPREF9015_RS04460 | -
cystathionine b-lyase | L-cystathionine + Water → L-homocysteine + Ammonium + Pyruvate | cytoplasm | 4.4.1.8 | HMPREF9015_RS06380 or HMPREF9015_RS07520 | -
homoserine O-succinyltransferase | L-homoserine + Succinyl-CoA → Coenzyme A + O-Succinyl-L-homoserine | cytoplasm | 2.3.1.46 | HMPREF9015_RS00625 | -
Serine acetyltransferase (EC 2.3.1.30) | Acetyl-CoA + L-serine → O-Acetyl-L-serine + Coenzyme A | cytoplasm | 2.3.1.30 | HMPREF9015_RS09700 | -

Genes: HMPREF9015_RS03845, HMPREF9015_RS06350, HMPREF9015_RS04460, HMPREF9015_RS07520, HMPREF9015_RS06380, HMPREF9015_RS09695, HMPREF9015_RS00625, HMPREF9015_RS04310, HMPREF9015_RS06385, HMPREF9015_RS05020, HMPREF9015_RS07105, HMPREF9015_RS07760, HMPREF9015_RS09700

Subsystem: Methionine and cysteine metabolism